L-threonine degradation via oxydo-reductase pathway in Massilia arenae

Class: Amino-acid degradation. Proteins placed by automatic annotation (unreviewed entries).

Sub-pathway: glycine from L-threonine
Step 2 of 2: glycine C-acetyltransferase (EC 2.3.1.29). Genes: kbl (FVD38_24790, A0A5C7FPV2)
  glycine + acetyl-CoA = (2S)-2-amino-3-oxobutanoate + CoA [RHEA:20736]
